Organism: Rodentibacter ratti. Proteins placed by automatic annotation (unreviewed entries).

Sub-pathway: L-tryptophan from chorismate
Step 1 of 5: anthranilate synthase (EC 4.1.3.27). Genes: BKG92_09870 (A0A1V3KTF3)
  chorismate + L-glutamine = anthranilate + pyruvate + L-glutamate + H(+) [RHEA:21732]
Step 2 of 5: anthranilate phosphoribosyltransferase (EC 2.4.2.18). Genes: trpD (BKG92_09855, A0A1V3KTG7)
  N-(5-phospho-beta-D-ribosyl)anthranilate + diphosphate = 5-phospho-alpha-D-ribose 1-diphosphate + anthranilate [RHEA:11768]
Step 4 of 5: indole-3-glycerol-phosphate synthase (EC 4.1.1.48); phosphoribosylanthranilate isomerase (EC 5.3.1.24). Genes: trpC (BKG92_09850, A0A1V3KUG8)
  1-(2-carboxyphenylamino)-1-deoxy-D-ribulose 5-phosphate + H(+) = (1S,2R)-1-C-(indol-3-yl)glycerol 3-phosphate + CO2 + H2O [RHEA:23476]
  N-(5-phospho-beta-D-ribosyl)anthranilate = 1-(2-carboxyphenylamino)-1-deoxy-D-ribulose 5-phosphate [RHEA:21540]
Step 5 of 5: tryptophan synthase (EC 4.2.1.20). Genes: trpB (BKG92_09840, A0A1V3KTE2), trpA (BKG92_09835, A0A1V3KTM8)
  (1S,2R)-1-C-(indol-3-yl)glycerol 3-phosphate + L-serine = D-glyceraldehyde 3-phosphate + L-tryptophan + H2O [RHEA:10532]

Pathway: L-tryptophan biosynthesis (amino-acid biosynthesis) in Rodentibacter ratti.
